Carbohydrate-active enzymes of one genome, by CAZy family (locus or protein name [GenBank protein]).
Glycoside Hydrolases (GH) in 99 proteins; GlycosylTransferases (GT) in 78 proteins; Carbohydrate Esterases (CE) in 9 proteins; Auxiliary Activitys (AA) in 1 proteins; Carbohydrate-Binding Modules (CBM) in 36 proteins

GH1
  ACTWO6_25460 [YAM93285.1]
  ACTWO6_16835 [YAM91710.1]
  ACTWO6_09360 [YAM96374.1]
GH3
  ACTWO6_19755 [YAM92256.1]
  ACTWO6_07295 [YAM95998.1]
  ACTWO6_12140 [YAM96864.1]
  ACTWO6_14025 [YAM97205.1]
  ACTWO6_25545 [YAM93299.1]
GH3+CBM92+CBM6
  ACTWO6_21900 [YAM92631.1]
GH6
  ACTWO6_18140 [YAM91948.1]
  ACTWO6_10175 [YAM96510.1]
  ACTWO6_04515 [YAM95489.1]
GH13
  ACTWO6_25675 [YAM93322.1]
  ACTWO6_16160 [YAM97596.1]
  ACTWO6_15075 (TreY) [YAM97840.1]
  ACTWO6_27820 [YAM93701.1]
  ACTWO6_03825 [YAM95357.1]
  ACTWO6_11470 [YAM96747.1]
  ACTWO6_27245 [YAM97962.1]
  ACTWO6_18990 [YAM92112.1]
GH13+CBM41+CBM41+CBM48+GH13
  ACTWO6_23035 (PulA) [YAM92831.1]
GH15
  ACTWO6_10530 [YAM96575.1]
  ACTWO6_11960 [YAM96831.1]
  ACTWO6_26805 (OtsB) [YAM97954.1]
  ACTWO6_05370 [YAM95648.1]
  ACTWO6_06460 [YAM95849.1]
  ACTWO6_05395 [YAM95652.1]
  ACTWO6_05455 [YAM95664.1]
  ACTWO6_14050 [YAM97210.1]
GH16+CBM6
  ACTWO6_27835 [YAM93704.1]
GH18
  ACTWO6_16740 (fragment) [YAM91693.1]
GH20
  ACTWO6_25995 [YAM97942.1]
GH25
  ACTWO6_32135 [YAM94484.1]
  ACTWO6_04285 [YAM95443.1]
GH25+CBM92
  ACTWO6_31995 [YAM94458.1]
GH25+CBM92+CBM92
  ACTWO6_16040 [YAM97575.1]
GH26
  ACTWO6_32570 [YAM94558.1]
GH27+CBM51
  ACTWO6_21775 [YAM92612.1]
GH30+CBM13
  ACTWO6_10330 [YAM96536.1]
GH30+CBM6
  ACTWO6_10695 [YAM96601.1]
GH31
  ACTWO6_21915 (YicI) [YAM92633.1]
GH32+CBM38+CBM38+GH32
  ACTWO6_20630 (fragment) [YAM92407.1]
GH35
  ACTWO6_19925 [YAM92287.1]
GH36
  ACTWO6_21770 [YAM92611.1]
  ACTWO6_09950 [YAM96475.1]
GH38
  ACTWO6_19525 [YAM92212.1]
GH39
  ACTWO6_19890 [YAM92280.1]
GH42
  ACTWO6_09970 [YAM96479.1]
GH43
  ACTWO6_30150 [YAM94124.1]
  ACTWO6_20395 [YAM92367.1]
GH43+CBM42
  ACTWO6_10340 (fragment) [YAM96538.1]
GH43+GH43
  ACTWO6_10350 [YAM96540.1]
GH51
  ACTWO6_10345 [YAM96539.1]
  ACTWO6_30130 (ArfA) [YAM94120.1]
GH55
  ACTWO6_03240 [YAM95253.1]
GH63
  ACTWO6_14690 [YAM97320.1]
GH65
  ACTWO6_02755 [YAM95162.1]
  ACTWO6_19385 [YAM92186.1]
GH99
  ACTWO6_17980 [YAM91921.1]
GH114
  ACTWO6_07875 [YAM96103.1]
GH130
  ACTWO6_16395 [YAM97639.1]
GH133
  ACTWO6_22740 [YAM92778.1]
GH146
  ACTWO6_10335 [YAM96537.1]
GH176
  ACTWO6_11195 [YAM96694.1]
  ACTWO6_08470 [YAM96211.1]
  ACTWO6_15765 [YAM97521.1]
  ACTWO6_30610 [YAM94209.1]
  ACTWO6_27075 [YAM93571.1]
  ACTWO6_18460 [YAM92010.1]
  ACTWO6_18350 [YAM91988.1]
  ACTWO6_30015 [YAM94098.1]
  ACTWO6_18365 [YAM91991.1]
GH184
  ACTWO6_17700 [YAM91867.1]
  ACTWO6_31460 [YAM94363.1]
  ACTWO6_11770 [YAM96799.1]
  ACTWO6_15370 [YAM97447.1]
  ACTWO6_14805 [YAM97342.1]
  ACTWO6_07090 [YAM95961.1]
  ACTWO6_17750 [YAM91877.1]
  ACTWO6_27540 [YAM93653.1]
  ACTWO6_17745 [YAM91876.1]
  ACTWO6_26230 [YAM93423.1]
  ACTWO6_27490 [YAM93643.1]
  ACTWO6_14825 [YAM97346.1]
  ACTWO6_09570 [YAM96408.1]
  ACTWO6_14975 [YAM97374.1]
GH193
  ACTWO6_19895 [YAM92281.1]
GHnc
  ACTWO6_32510 [YAM94546.1]
  ACTWO6_30180 [YAM94130.1]
  ACTWO6_22735 [YAM92777.1]
  ACTWO6_23465 [YAM92912.1]
GHnc+CBM50
  ACTWO6_19750 [YAM92255.1]
GT1
  ACTWO6_14275 [YAM97831.1]
  ACTWO6_32525 (fragment) [YAM94549.1]
  ACTWO6_32530 (fragment) [YAM94550.1]
  ACTWO6_16525 (HelR) (fragment) [YAM97662.1]
GT2
  ACTWO6_11390 [YAM96732.1]
  ACTWO6_24235 [YAM93057.1]
  ACTWO6_11665 [YAM96782.1]
  ACTWO6_11530 [YAM96759.1]
  ACTWO6_17965 [YAM91918.1]
  ACTWO6_12060 [YAM96849.1]
  ACTWO6_32435 [YAM94531.1]
  ACTWO6_30075 [YAM94109.1]
  ACTWO6_15025 [YAM97384.1]
  ACTWO6_32515 [YAM94547.1]
  ACTWO6_21550 [YAM92573.1]
  ACTWO6_11680 (fragment) [YAM97802.1]
  ACTWO6_14885 [YAM97357.1]
  ACTWO6_04505 [YAM95487.1]
  ACTWO6_02735 [YAM95158.1]
  ACTWO6_10185 [YAM96512.1]
  ACTWO6_21535 [YAM92570.1]
  ACTWO6_16195 [YAM97602.1]
  ACTWO6_16985 [YAM91735.1]
  ACTWO6_25540 [YAM93298.1]
  ACTWO6_12875 [YAM97002.1]
GT4
  ACTWO6_11475 (GlgA) [YAM96748.1]
  ACTWO6_11250 [YAM96705.1]
  ACTWO6_16380 [YAM97636.1]
  ACTWO6_12085 [YAM96854.1]
  ACTWO6_16385 [YAM97637.1]
  ACTWO6_28190 [YAM93767.1]
  ACTWO6_32230 [YAM94501.1]
  ACTWO6_12270 [YAM96889.1]
  ACTWO6_24455 [YAM93098.1]
  ACTWO6_13410 [YAM97095.1]
  ACTWO6_06620 [YAM95879.1]
  ACTWO6_11525 [YAM96758.1]
  ACTWO6_21430 [YAM92555.1]
  ACTWO6_15150 [YAM97406.1]
  ACTWO6_22745 [YAM92779.1]
  ACTWO6_06630 [YAM95881.1]
  ACTWO6_06625 [YAM95880.1]
  ACTWO6_09275 [YAM96357.1]
  ACTWO6_32610 [YAM94565.1]
  ACTWO6_06555 [YAM95867.1]
  ACTWO6_15065 [YAM97392.1]
  ACTWO6_14890 [YAM97839.1]
  ACTWO6_11520 [YAM96757.1]
  ACTWO6_06550 [YAM95866.1]
  ACTWO6_20235 [YAM92337.1]
  ACTWO6_11375 [YAM96729.1]
  ACTWO6_27935 [YAM97974.1]
  ACTWO6_04870 [YAM95555.1]
  ACTWO6_30460 (MshA) [YAM94182.1]
GT9
  ACTWO6_12075 [YAM96852.1]
  ACTWO6_02435 [YAM95102.1]
GT20
  ACTWO6_26800 [YAM93524.1]
  ACTWO6_24395 [YAM93087.1]
GT26
  ACTWO6_00395 [YAM98048.1]
GT28
  ACTWO6_24040 (MurG) [YAM93024.1]
GT39
  ACTWO6_03670 [YAM95329.1]
GT51
  ACTWO6_22905 [YAM92808.1]
  ACTWO6_26825 [YAM93527.1]
  ACTWO6_27610 [YAM93667.1]
  ACTWO6_33060 [YAM94644.1]
  ACTWO6_19660 [YAM92238.1]
  ACTWO6_31935 [YAM94446.1]
GT81
  ACTWO6_15155 [YAM97407.1]
GT87
  ACTWO6_20895 [YAM92454.1]
  ACTWO6_08495 [YAM96216.1]
  ACTWO6_32960 [YAM94626.1]
  ACTWO6_06750 [YAM95903.1]
GT119
  ACTWO6_00425 [YAM94745.1]
  ACTWO6_24045 [YAM97921.1]
GTnc
  ACTWO6_02440 [YAM95103.1]
  ACTWO6_12080 [YAM96853.1]
  ACTWO6_11380 (fragment) [YAM96730.1]
CE1
  ACTWO6_24760 [YAM93158.1]
CE4
  ACTWO6_27675 [YAM93678.1]
  ACTWO6_01195 [YAM94883.1]
  ACTWO6_30650 [YAM94216.1]
CE4+GT2
  ACTWO6_18145 [YAM91949.1]
CE9
  ACTWO6_30985 (NagA) [YAM94277.1]
CE14
  ACTWO6_28870 [YAM93889.1]
  ACTWO6_04790 (McA) [YAM95540.1]
  ACTWO6_28475 (MshB) [YAM93816.1]
AA10
  ACTWO6_05470 [YAM95667.1]
CBM2
  ACTWO6_16250 [YAM97611.1]
  ACTWO6_29975 [YAM94091.1]
CBM2+GH18
  ACTWO6_24315 [YAM93072.1]
CBM6
  ACTWO6_25845 [YAM93351.1]
CBM13
  ACTWO6_32440 [YAM94532.1]
  ACTWO6_05545 [YAM95682.1]
CBM16
  ACTWO6_31030 [YAM94286.1]
CBM32
  ACTWO6_19710 [YAM92248.1]
CBM32+GH92
  ACTWO6_19960 [YAM92294.1]
CBM35
  ACTWO6_19440 [YAM92195.1]
CBM35+GH87
  ACTWO6_16130 [YAM97591.1]
CBM48+GH13
  ACTWO6_11465 (GlgB) [YAM96746.1]
  ACTWO6_15080 (TreZ) [YAM97394.1]
  ACTWO6_15070 (GlgX) [YAM97393.1]
CBM57+CBMnc
  ACTWO6_32575 [YAM94559.1]
CBM92+CBM92
  ACTWO6_33105 [YAM94653.1]
  ACTWO6_00940 [YAM94841.1]
  ACTWO6_00935 [YAM94840.1]
CBM96
  ACTWO6_17990 [YAM91923.1]
CBMnc
  ACTWO6_09110 [YAM96327.1]
  ACTWO6_09185 [YAM96340.1]
CBMnc+GH13
  ACTWO6_03850 [YAM95362.1]

Name of this entry: Micromonospora sp. IBHARD004.